Organism: Mucilaginibacter xinganensis. Proteins placed by automatic annotation (unreviewed entries).

Member: tRNA-guanosine(34) preQ1 transglycosylase (EC 2.4.2.29). Genes: tgt (MuYL_1877, A0A223NV68)
  7-aminomethyl-7-carbaguanine + guanosine(34) in tRNA = 7-aminomethyl-7-carbaguanosine(34) in tRNA + guanine [RHEA:24104]
Member: S-adenosylmethionine:tRNA ribosyltransferase-isomerase (EC 2.4.99.17). Genes: queA (MuYL_1922, A0A223NW43)
  7-aminomethyl-7-carbaguanosine(34) in tRNA + S-adenosyl-L-methionine = epoxyqueuosine(34) in tRNA + adenine + L-methionine + 2 H(+) [RHEA:32155]
Member: epoxyqueuosine reductase (EC 1.17.99.6). Genes: queG (MuYL_2571, A0A223NXY1)
  epoxyqueuosine(34) in tRNA + AH2 = queuosine(34) in tRNA + A + H2O [RHEA:32159]

Pathway: tRNA-queuosine biosynthesis (trna modification) in Mucilaginibacter xinganensis.
